2-deoxy-D-ribose 1-phosphate degradation in Desulfoscipio gibsoniae DSM 7213

Class: Carbohydrate degradation. Proteins placed by automatic annotation (unreviewed entries).

Sub-pathway: D-glyceraldehyde 3-phosphate and acetaldehyde from 2-deoxy-alpha-D-ribose 1-phosphate
Step 2 of 2: deoxyribose-phosphate aldolase (EC 4.1.2.4). Genes: deoC (Desgi_0798, R4KII4)
  2-deoxy-D-ribose 5-phosphate = D-glyceraldehyde 3-phosphate + acetaldehyde [RHEA:12821]
